A KEGG organism pathway
Organism: Leptospira kirschneri (Prokaryotes > Bacteria > Spirochaetota > Leptospira)
Projected from a reference pathway through KEGG orthologs, so not all of it need apply to this organism.

[Reactions]
- D-Glucose 1-phosphate => UDP-glucose. UTP + D-Glucose 1-phosphate <=> Diphosphate + UDP-glucose (R00289, EC 2.7.7.9). Catalysed by UTP--glucose-1-phosphate uridylyltransferase: FH602_00225.
- D-Glucose 1-phosphate <=> D-Glucose 6-phosphate (R08639, EC 5.4.2.2). Catalysed by phosphoglucomutase: FH602_17395.
- D-Glucose => D-Glucose 6-phosphate. ATP + D-Glucose <=> ADP + D-Glucose 6-phosphate (R00299, EC 2.7.1.2). Catalysed by glucokinase: FH602_14805.
- D-Glucose 6-phosphate <=> D-Fructose 6-phosphate (R00771, EC 5.3.1.9). Catalysed by glucose-6-phosphate isomerase: FH602_07765.
- Dextrin => D-Glucose. Dextrin + H2O <=> D-Glucose + Dextrin (R01791, EC 3.2.1.10). Catalysed by oligo-1,6-glucosidase: FH602_14925.
- Sucrose => D-Glucose + D-Fructose. Sucrose + H2O <=> D-Fructose + D-Glucose (R00801, EC 3.2.1.10). Catalysed by oligo-1,6-glucosidase: FH602_14925.
- Isomaltose => D-Glucose. Isomaltose + H2O <=> alpha-D-Glucose + D-Glucose (R01718, EC 3.2.1.10). Catalysed by oligo-1,6-glucosidase: FH602_14925.

Name of this pathway: Starch and sucrose metabolism - Leptospira kirschneri
KEGG pathway lkr00500
Class: Metabolism > Carbohydrate metabolism
